A KEGG organism pathway
Organism: Helicobacter pullorum (Prokaryotes > Bacteria > Campylobacterota > Helicobacter)
Derived from the reference map by orthology, which does not show that the pathway is active here.
Only part of this genome's gene assignments is listed here.

Reaction sequence 1 (genes listed for only part of it):
1. Tetrahydrofolate <=> 5,10-Methylenetetrahydrofolate. 5,10-Methylenetetrahydrofolate + Glycine + H2O <=> Tetrahydrofolate + L-Serine (R00945, EC 2.1.2.1). Catalysed by glycine hydroxymethyltransferase: glyA (NCTC13154_01060).
2. 5,10-Methylenetetrahydrofolate <=> 5,10-Methenyltetrahydrofolate. 5,10-Methylenetetrahydrofolate + NADP+ <=> 5,10-Methenyltetrahydrofolate + NADPH (R01220, EC 1.5.1.5). Catalysed by methylenetetrahydrofolate dehydrogenase (NADP+) / methenyltetrahydrofolate cyclohydrolase: folD (NCTC13154_01677).
3. 5,10-Methenyltetrahydrofolate <=> 10-Formyltetrahydrofolate. 5,10-Methenyltetrahydrofolate + H2O <=> 10-Formyltetrahydrofolate + H+ (R01655, EC 3.5.4.9). Catalysed by methylenetetrahydrofolate dehydrogenase (NADP+) / methenyltetrahydrofolate cyclohydrolase: folD.
4. 10-Formyltetrahydrofolate <=> Tetrahydrofolate. Reaction R00943.

Further reactions:
- L-Methionine => S-Adenosyl-L-methionine. Orthophosphate + Diphosphate + S-Adenosyl-L-methionine <=> ATP + L-Methionine + H2O (R00177, EC 2.5.1.6). Catalysed by S-adenosylmethionine synthetase: metK (NCTC13154_01614).
- 5-Methyltetrahydrofolate <=> Tetrahydrofolate. 5-Methyltetrahydrofolate + L-Homocysteine <=> Tetrahydrofolate + L-Methionine (R00946, EC 2.1.1.13). Catalysed by 5-methyltetrahydrofolate--homocysteine methyltransferase: metH (NCTC13154_01137).
- 5,10-Methylenetetrahydrofolate <=> Tetrahydrofolate. 5,10-Methylenetetrahydrofolate + dUMP + NADPH + H+ <=> Tetrahydrofolate + dTMP + NADP+ (R06613, EC 2.1.1.148). Catalysed by thymidylate synthase (FAD): thyX (NCTC13154_00015).
- 5,10-Methenyltetrahydrofolate => Tetrahydrofolate. 5'-Phosphoribosylglycinamide + 5,10-Methenyltetrahydrofolate + H2O <=> 5'-Phosphoribosyl-N-formylglycinamide + Tetrahydrofolate (R04326, EC 2.1.2.2). Catalysed by phosphoribosylglycinamide formyltransferase 1: purN (NCTC13154_01524).
- 10-Formyltetrahydrofolate => Tetrahydrofolate. 10-Formyltetrahydrofolate + H2O <=> Formate + Tetrahydrofolate (R00944, EC 3.5.1.10). Catalysed by formyltetrahydrofolate deformylase: purU (NCTC13154_00847).
- 10-Formyltetrahydrofolate <=> Tetrahydrofolate. 10-Formyltetrahydrofolate + 5'-Phosphoribosylglycinamide <=> Tetrahydrofolate + 5'-Phosphoribosyl-N-formylglycinamide (R04325, EC 2.1.2.2). Catalysed by phosphoribosylglycinamide formyltransferase 1: purN.
- 10-Formyltetrahydrofolate <=> Tetrahydrofolate. 10-Formyltetrahydrofolate + 1-(5'-Phosphoribosyl)-5-amino-4-imidazolecarboxamide <=> Tetrahydrofolate + 1-(5'-Phosphoribosyl)-5-formamido-4-imidazolecarboxamide (R04560, EC 2.1.2.3). Catalysed by phosphoribosylaminoimidazolecarboxamide formyltransferase / IMP cyclohydrolase: purH (NCTC13154_00786).

This pathway is One carbon pool by folate - Helicobacter pullorum.
KEGG pathway hpul00670
Class: Metabolism > Metabolism of cofactors and vitamins
